Monobactam biosynthesis - Nocardia brasiliensis
KEGG pathway nbr00261
Organism: Nocardia brasiliensis (Prokaryotes > Bacteria > Actinomycetota > Nocardia)
The steps and any description are KEGG's general ones. This genome's genes are matched to them by orthology.
Class: Metabolism > Biosynthesis of other secondary metabolites

Reactions:
L-4-Hydroxyphenylglycine + L-Arginine + L-Serine => Nocardicin G. 5 ATP + 3 L-4-Hydroxyphenylglycine + L-Arginine + L-Serine + H2O <=> 5 AMP + 5 Diphosphate + Nocardicin G + L-4-Hydroxyphenylglycyl-L-arginine (R10880). Catalysed by MbtH protein: O3I_003030, O3I_038095.
L-Aspartate => 4-Phospho-L-aspartate. ATP + L-Aspartate <=> ADP + 4-Phospho-L-aspartate (R00480, EC 2.7.2.4). Catalysed by aspartate kinase: O3I_001615.
Sulfate => Adenylyl sulfate. ATP + Sulfate <=> Diphosphate + Adenylyl sulfate (R00529, EC 2.7.7.4). Catalysed by bifunctional enzyme CysN/CysC: O3I_017295; sulfate adenylyltransferase subunit 1: O3I_009505; sulfate adenylyltransferase subunit 2: O3I_009510, O3I_017300.
Pyruvate + L-Aspartate 4-semialdehyde => (2S,4S)-4-Hydroxy-2,3,4,5-tetrahydrodipicolinate. L-Aspartate 4-semialdehyde + Pyruvate <=> (2S,4S)-4-Hydroxy-2,3,4,5-tetrahydrodipicolinate + H2O (R10147, EC 4.3.3.7). Catalysed by 4-hydroxy-tetrahydrodipicolinate synthase: O3I_016100, O3I_030280.
(2S,4S)-4-Hydroxy-2,3,4,5-tetrahydrodipicolinate => 2,3,4,5-Tetrahydrodipicolinate. 2,3,4,5-Tetrahydrodipicolinate + NAD+ + H2O <=> (2S,4S)-4-Hydroxy-2,3,4,5-tetrahydrodipicolinate + NADH + H+ (R04198, EC 1.17.1.8). Catalysed by 4-hydroxy-tetrahydrodipicolinate reductase: O3I_030320.
(2S,4S)-4-Hydroxy-2,3,4,5-tetrahydrodipicolinate => 2,3,4,5-Tetrahydrodipicolinate. 2,3,4,5-Tetrahydrodipicolinate + NADP+ + H2O <=> (2S,4S)-4-Hydroxy-2,3,4,5-tetrahydrodipicolinate + NADPH + H+ (R04199, EC 1.17.1.8). Catalysed by 4-hydroxy-tetrahydrodipicolinate reductase: O3I_030320.
(S)-4-Hydroxymandelate => 4-Hydroxyphenylglyoxylate. (S)-4-Hydroxymandelate + Oxygen <=> 4-Hydroxyphenylglyoxylate + Hydrogen peroxide (R06633, EC 1.1.3.46). Catalysed by 4-hydroxymandelate oxidase: O3I_010580.

Other genes on the map:
O3I_001620: aspartate-semialdehyde dehydrogenase [K00133; EC 1.2.1.11]
